# Cell wall organisation > cutin and suberin > cuticular lipid formation > monoacylglyceryl ester monomer biosynthesis

Organism: Quercus lobata
Source: MapMan bin assignment (PLAZA 5.0)

Cell wall organisation > cutin and suberin > cuticular lipid formation > monoacylglyceryl ester monomer biosynthesis > cutin sn-glycerol-3-phosphate acyltransferase (1):
LOC115955966

Cell wall organisation > cutin and suberin > cuticular lipid formation > monoacylglyceryl ester monomer biosynthesis > suberin sn-glycerol-3-phosphate acyltransferase (1):
LOC115957335

Identifier: 21.9.1.5
Parent bin: Cell wall organisation > cutin and suberin > cuticular lipid formation
Child terms with annotated genes: Cell wall organisation > cutin and suberin > cuticular lipid formation > monoacylglyceryl ester monomer biosynthesis > cutin sn-glycerol-3-phosphate acyltransferase (1); Cell wall organisation > cutin and suberin > cuticular lipid formation > monoacylglyceryl ester monomer biosynthesis > suberin sn-glycerol-3-phosphate acyltransferase (1)
